MapMan bin: Multi-process regulation > Rop-GTPase regulatory system > ROP GTPase effector activities > GTPase effector (RIC)
Species: Secale cereale
Database: MapMan bin assignment (PLAZA 5.0)
Identifier: 27.4.5.2
Parent bin: Multi-process regulation > Rop-GTPase regulatory system > ROP GTPase effector activities

Genes assigned to this bin (12):
- GWHGASIY036953
- GWHGASIY031284
- GWHGASIY034653
- GWHGASIY011141
- GWHGASIY034220
- GWHGASIY017250
- GWHGASIY008242
- GWHGASIY038711
- GWHGASIY011509
- GWHGASIY043249
- GWHGASIY002149
- GWHGASIY017239
